Caffeine metabolism - Tachysurus vachellii
KEGG pathway tvc00232
Organism: Tachysurus vachellii (Eukaryotes > Animals > Fishes > Siluriformes)
Projected from a reference pathway through KEGG orthologs, so not all of it need apply to this organism.
Class: Metabolism > Biosynthesis of other secondary metabolites

Reactions
1-Methylxanthine => 1-Methyluric acid. 1-Methylxanthine + H2O + Oxygen <=> 1-Methyluric acid + Hydrogen peroxide (R07942, EC 1.17.3.2). Catalysed by xanthine dehydrogenase/oxidase: xdh (132852881).
1,3,7-Trimethyluric acid => 3,6,8-Trimethylallantoin. 1,3,7-Trimethyluric acid + Oxygen + 2 H2O <=> 3,6,8-Trimethylallantoin + CO2 + Hydrogen peroxide (R07981, EC 1.7.3.3). Catalysed by urate oxidase: uox (132853733).
1,7-Dimethylxanthine <=> 5-Acetylamino-6-formylamino-3-methyluracil (R07940, EC 2.3.1.5). Catalysed by arylamine N-acetyltransferase: 132838727, 132838733, 132838994.
1,7-Dimethylxanthine => 1,7-Dimethyluric acid. 1,7-Dimethylxanthine + Oxygen + H2O <=> 1,7-Dimethyluric acid + Hydrogen peroxide (R07977, EC 1.17.3.2). Catalysed by xanthine dehydrogenase/oxidase: xdh.
Theobromine => 3,7-Dimethyluric acid. Theobromine + H2O + Oxygen <=> 3,7-Dimethyluric acid + Hydrogen peroxide (R07978, EC 1.17.3.2). Catalysed by xanthine dehydrogenase/oxidase: xdh.
7-Methylxanthine => 7-Methyluric acid. 7-Methylxanthine + Oxygen + H2O <=> 7-Methyluric acid + Hydrogen peroxide (R07979, EC 1.17.3.2). Catalysed by xanthine dehydrogenase/oxidase: xdh.
